Alanine, aspartate and glutamate metabolism in Saccharomyces cerevisiae S288C
Subsystem of ecModel (Yeast-Species-GEMs, ec_Saccharomyces_cerevisiae_GEM), a genome-scale metabolic model of Saccharomyces cerevisiae S288C. It holds 69 reactions and 34 genes.

- 5'-phosphoribosyl-4-(N-succinocarboxamide)-5-aminoimidazole + 0.00015964 prot_Q05911 → AICAR + fumarate in the cytoplasm. adenylosuccinate lyase (AICAR) (No1), encoded by ADE13.
- AMP + fumarate + 0.00015964 prot_Q05911 → adenylo-succinate in the cytoplasm. adenylosuccinate lyase (reversible) (No1), encoded by ADE13.
- adenylo-succinate + 0.00015964 prot_Q05911 → AMP + fumarate in the cytoplasm. adenylosuccinate lyase (No1), encoded by ADE13.
- fumarate + L-arginine → pmet_r_0207_REV in the cytoplasm. argininosuccinate lyase (reversible) (arm), encoded by ARG4 or DED81.
- 1.1111e-07 prot_P04076 + pmet_r_0207_REV → (N(omega)-L-arginino)succinic acid in the cytoplasm. argininosuccinate lyase (reversible) (No1), encoded by ARG4.
- (N(omega)-L-arginino)succinic acid → pmet_r_0207 in the cytoplasm. argininosuccinate lyase (arm), encoded by ARG4 or DED81.
- pmet_r_0207 + 1.1111e-07 prot_P04076 → fumarate + L-arginine in the cytoplasm. argininosuccinate lyase (No1), encoded by ARG4.
- pmet_r_0207 + 0.0011614 prot_P38707 → fumarate + L-arginine in the cytoplasm. argininosuccinate lyase (No2), encoded by DED81.
- (N(omega)-L-arginino)succinic acid + AMP + diphosphate + H+ + 1.6101e-05 prot_P22768 → ATP + L-aspartate + L-citrulline in the cytoplasm. argininosuccinate synthase (reversible) (No1), encoded by ARG1.
- GTP + IMP + L-aspartate + 5.0505e-05 prot_P80210 → adenylo-succinate + GDP + 2 H+ + phosphate in the cytoplasm. adenylosuccinate synthase (No1), encoded by ADE12.
- ATP + L-aspartate + L-citrulline + 1.6101e-05 prot_P22768 → (N(omega)-L-arginino)succinic acid + AMP + diphosphate + H+ in the cytoplasm. argininosuccinate synthase (No1), encoded by ARG1.
- ATP + H2O + L-aspartate + L-glutamine → pmet_r_0211 in the cytoplasm. asparagine synthase (glutamine-hydrolysing) (arm), encoded by ASN2 or ASN1.
- pmet_r_0211 + 0.0001634 prot_P49090 → AMP + diphosphate + H+ + L-asparagine + L-glutamate in the cytoplasm. asparagine synthase (glutamine-hydrolysing) (No1), encoded by ASN2.
- H2O + L-asparagine → pmet_r_0679 in the cytoplasm. L-asparaginase (arm), encoded by ASP1 or ASP3-1 or ASP3-2 or ASP3-3 or ASP3-4.
- pmet_r_0679 + 8.7078e-05 prot_P38986 → ammonium + L-aspartate in the cytoplasm. L-asparaginase (No1), encoded by ASP1.
- carbamoyl phosphate + L-aspartate → pmet_r_0214 in the cytoplasm. aspartate carbamoyltransferase (arm), encoded by URA2 or CPA2.
- pmet_r_0214 + 6.6613e-06 prot_P07259 → H+ + N-carbamoyl-L-aspartate + phosphate in the cytoplasm. aspartate carbamoyltransferase (No1), encoded by URA2.
- pmet_r_0214 + 1.0443e-07 prot_P03965 → H+ + N-carbamoyl-L-aspartate + phosphate in the cytoplasm. aspartate carbamoyltransferase (No2), encoded by CPA2.
- 2-oxoglutarate + L-aspartate → pmet_r_0216 in the cytoplasm. aspartate transaminase (arm), encoded by AAT2 or AAT1.
- pmet_r_0216 + 8.6266e-07 prot_P23542 → L-glutamate + oxaloacetate in the cytoplasm. aspartate transaminase (No1), encoded by AAT2.
- H+ + L-glutamate → pmet_r_0469 in the cytoplasm. glutamate decarboxylase (arm), encoded by GAD1 or GTO3.
- pmet_r_0469 + 3.6075e-05 prot_Q04792 → CO2 + gamma-aminobutyrate in the cytoplasm. glutamate decarboxylase (No1), encoded by GAD1.
- 2-oxoglutarate + gamma-aminobutyrate + 1.8038e-05 prot_P17649 → L-glutamate + succinic semialdehyde in the cytoplasm. 4-aminobutyrate transaminase (No1), encoded by UGA1.
- H2O + L-glutamate + NAD + 1.1574e-05 prot_P33327 → 2-oxoglutarate + ammonium + H+ + NADH in the cytoplasm. glutamate dehydrogenase (NAD) (No1), encoded by GDH2.
- 2-oxoglutarate + ammonium + H+ + NADPH → pmet_r_0471 in the cytoplasm. glutamate dehydrogenase (NADP) (arm), encoded by GDH3 or GDH1.
- pmet_r_0471 + 1.8884e-08 prot_P39708 → H2O + L-glutamate + NADP(+) in the cytoplasm. glutamate dehydrogenase (NADP) (No1), encoded by GDH3.
- ammonium + ATP + L-glutamate + 3.9124e-05 prot_P32288 → ADP + H+ + L-glutamine + phosphate in the cytoplasm. glutamine synthetase (No1), encoded by GLN1.
- 2 ATP + bicarbonate + H2O + L-glutamine → pmet_r_0250 in the cytoplasm. carbamoyl-phosphate synthase (glutamine-hydrolysing) (arm), encoded by (URA2 and CPA1) or (CPA2 and CPA1).
- 1.0443e-07 prot_P07259 + pmet_r_0250 + 1.0443e-07 prot_P07258 → 2 ADP + carbamoyl phosphate + 2 H+ + L-glutamate + phosphate in the cytoplasm. carbamoyl-phosphate synthase (glutamine-hydrolysing) (No1), encoded by URA2 and CPA1.
- L-glutamate + oxaloacetate → pmet_r_0216_REV in the cytoplasm. aspartate transaminase (reversible) (arm), encoded by AAT2 or AAT1.
- 4.8393e-07 prot_P23542 + pmet_r_0216_REV → 2-oxoglutarate + L-aspartate in the cytoplasm. aspartate transaminase (reversible) (No1), encoded by AAT2.
- 2-oxoglutarate + H+ + L-glutamine + NADH + 8.6806e-06 prot_Q12680 → 2 L-glutamate + NAD in the cytoplasm. glutamate synthase (NADH2) (No1), encoded by GLT1.
- 2-oxoglutarate + erythro-4-hydroxy-L-glutamic acid + 8.6266e-07 prot_P23542 → 4-hydroxy-2-oxoglutarate + L-glutamate in the cytoplasm. L-erythro-4-hydroxyglutamate:2-oxoglutarate aminotransferase (No1), encoded by AAT2.
- 4.8393e-07 prot_Q01802 + pmet_r_0216_REV → 2-oxoglutarate + L-aspartate in the cytoplasm. aspartate transaminase (reversible) (No2), encoded by AAT1.
- 1.0443e-07 prot_P03965 + pmet_r_0250 + 1.0443e-07 prot_P07258 → 2 ADP + carbamoyl phosphate + 2 H+ + L-glutamate + phosphate in the cytoplasm. carbamoyl-phosphate synthase (glutamine-hydrolysing) (No2), encoded by CPA2 and CPA1.
- D-fructose 6-phosphate + L-glutamine → pmet_r_0477 in the cytoplasm. glutamine-fructose-6-phosphate transaminase (arm), encoded by GFA1 or YMR084W or YMR085W.
- pmet_r_0477 + 7.8247e-06 prot_P14742 → alpha-D-glucosamine 6-phosphate + L-glutamate in the cytoplasm. glutamine-fructose-6-phosphate transaminase (No1), encoded by GFA1.
- pmet_r_0477 + 7.8247e-06 prot_A2P2R3 → alpha-D-glucosamine 6-phosphate + L-glutamate in the cytoplasm. glutamine-fructose-6-phosphate transaminase (No2), encoded by YMR084W.
- pmet_r_0477 + 7.8247e-06 prot_P0CF18 → alpha-D-glucosamine 6-phosphate + L-glutamate in the cytoplasm. glutamine-fructose-6-phosphate transaminase (No3), encoded by YMR085W.
- H2O + L-glutamine + PRPP + 0.0023148 prot_P04046 → 5-phosphoribosylamine + diphosphate + L-glutamate in the cytoplasm. phosphoribosylpyrophosphate amidotransferase (No1), encoded by ADE4.
- H2O + NADP(+) + succinic semialdehyde + 1.5783e-06 prot_P38067 → 2 H+ + NADPH + succinate in the cytoplasm. succinate-semialdehyde dehydrogenase (NADP) (No1), encoded by UGA2.
- pmet_r_0471 + 1.8884e-08 prot_P07262 → H2O + L-glutamate + NADP(+) in the cytoplasm. glutamate dehydrogenase (NADP) (No2), encoded by GDH1.
- pmet_r_0469 + 0.0010522 prot_Q04806 → CO2 + gamma-aminobutyrate in the cytoplasm. glutamate decarboxylase (No2), encoded by GTO3.
- pmet_r_0216 + 8.6266e-07 prot_Q01802 → L-glutamate + oxaloacetate in the cytoplasm. aspartate transaminase (No2), encoded by AAT1.
- pmet_r_0679 + 8.7078e-05 prot_P0CZ17 → ammonium + L-aspartate in the cytoplasm. L-asparaginase (No2), encoded by ASP3-1.
- pmet_r_0679 + 8.7078e-05 prot_P0CX77 → ammonium + L-aspartate in the cytoplasm. L-asparaginase (No3), encoded by ASP3-2.
- pmet_r_0679 + 8.7078e-05 prot_P0CX78 → ammonium + L-aspartate in the cytoplasm. L-asparaginase (No4), encoded by ASP3-3.
- pmet_r_0679 + 8.7078e-05 prot_P0CX79 → ammonium + L-aspartate in the cytoplasm. L-asparaginase (No5), encoded by ASP3-4.
- pmet_r_0211 + 0.0001634 prot_P49089 → AMP + diphosphate + H+ + L-asparagine + L-glutamate in the cytoplasm. asparagine synthase (glutamine-hydrolysing) (No2), encoded by ASN1.
- 0.0011614 prot_P38707 + pmet_r_0207_REV → (N(omega)-L-arginino)succinic acid in the cytoplasm. argininosuccinate lyase (reversible) (No2), encoded by DED81.
- glyoxylate + L-alanine + 2.1204e-06 prot_P43567 → L-glycine + pyruvate in the cytoplasm. alanine glyoxylate aminotransferase (No1), encoded by AGX1.
- 1-pyrroline-5-carboxylate [mitochondrion] + 2 H2O [mitochondrion] + NAD [mitochondrion] + 0.00018519 prot_P07275 [cytoplasm] → H+ [mitochondrion] + L-glutamate [mitochondrion] + NADH [mitochondrion]. 1-pyrroline-5-carboxylate dehydrogenase (No1), encoded by PUT2.
- L-glutamate [mitochondrion] + oxaloacetate [mitochondrion] + 4.8393e-07 prot_Q01802 [cytoplasm] → 2-oxoglutarate [mitochondrion] + L-aspartate [mitochondrion]. aspartate transaminase (No1), encoded by AAT1.
- 2-oxoglutarate + L-alanine → pmet_r_0674 in the mitochondrion. L-alanine transaminase (arm), encoded by ALT2 or ALT1.
- pmet_r_0674 [mitochondrion] + 4.5612e-05 prot_P52892 [cytoplasm] → L-glutamate [mitochondrion] + pyruvate [mitochondrion]. L-alanine transaminase (No1), encoded by ALT2.
- H+ [mitochondrion] + L-glutamate [mitochondrion] + NADH [mitochondrion] + 0.00018519 prot_P07275 [cytoplasm] → 1-pyrroline-5-carboxylate [mitochondrion] + 2 H2O [mitochondrion] + NAD [mitochondrion]. 1-pyrroline-5-carboxylate dehydrogenase (reversible) (No1), encoded by PUT2.
- L-glutamate + pyruvate → pmet_r_0674_REV in the mitochondrion. L-alanine transaminase (reversible) (arm), encoded by ALT2 or ALT1.
- 3.215e-05 prot_P52892 [cytoplasm] + pmet_r_0674_REV [mitochondrion] → 2-oxoglutarate [mitochondrion] + L-alanine [mitochondrion]. L-alanine transaminase (reversible) (No1), encoded by ALT2.
- 2-oxoglutarate [mitochondrion] + erythro-4-hydroxy-L-glutamic acid [mitochondrion] + 8.6266e-07 prot_Q01802 [cytoplasm] → 4-hydroxy-2-oxoglutarate [mitochondrion] + L-glutamate [mitochondrion]. L-erythro-4-hydroxyglutamate:2-oxoglutarate aminotransferase (No1), encoded by AAT1.
- 3.215e-05 prot_P52893 [cytoplasm] + pmet_r_0674_REV [mitochondrion] → 2-oxoglutarate [mitochondrion] + L-alanine [mitochondrion]. L-alanine transaminase (reversible) (No2), encoded by ALT1.
- pmet_r_0674 [mitochondrion] + 4.5612e-05 prot_P52893 [cytoplasm] → L-glutamate [mitochondrion] + pyruvate [mitochondrion]. L-alanine transaminase (No2), encoded by ALT1.
- 2-oxoglutarate [peroxisome] + L-aspartate [peroxisome] + 8.6266e-07 prot_P23542 [cytoplasm] → L-glutamate [peroxisome] + oxaloacetate [peroxisome]. aspartate transaminase (No1), encoded by AAT2.
- 3-(4-hydroxyphenyl)pyruvate [peroxisome] + L-glutamate [peroxisome] + 1.9841e-05 prot_P23542 [cytoplasm] → 2-oxoglutarate [peroxisome] + L-tyrosine [peroxisome]. tyrosine transaminase (No1), encoded by AAT2.
- 2-oxoglutarate [peroxisome] + erythro-4-hydroxy-L-glutamic acid [peroxisome] + 8.6266e-07 prot_P23542 [cytoplasm] → 4-hydroxy-2-oxoglutarate [peroxisome] + L-glutamate [peroxisome]. L-erythro-4-hydroxyglutamate:2-oxoglutarate aminotransferase (No1), encoded by AAT2.
- L-glutamate [peroxisome] + oxaloacetate [peroxisome] + 4.8393e-07 prot_P23542 [cytoplasm] → 2-oxoglutarate [peroxisome] + L-aspartate [peroxisome]. aspartate transaminase (reversible) (No1), encoded by AAT2.
- 1-pyrroline-3-hydroxy-5-carboxylic acid [mitochondrion] + 2 H2O [mitochondrion] + NAD [mitochondrion] + 0.00018519 prot_P07275 [cytoplasm] → erythro-4-hydroxy-L-glutamic acid [mitochondrion] + H+ [mitochondrion] + NADH [mitochondrion]. L-1-pyrroline-3-hydroxy-5-carboxylate dehydrogenase (No1), encoded by PUT2.
- erythro-4-hydroxy-L-glutamic acid [mitochondrion] + H+ [mitochondrion] + NADH [mitochondrion] + 0.00018519 prot_P07275 [cytoplasm] → 1-pyrroline-3-hydroxy-5-carboxylic acid [mitochondrion] + 2 H2O [mitochondrion] + NAD [mitochondrion]. L-1-pyrroline-3-hydroxy-5-carboxylate dehydrogenase (reversible) (No1), encoded by PUT2.
- erythro-4-hydroxy-L-glutamic acid [mitochondrion] + 2 H+ [mitochondrion] + NADH [mitochondrion] + 0.00018519 prot_P07275 [cytoplasm] → H2O [mitochondrion] + L-4-hydroxyglutamic semialdehyde [mitochondrion] + NAD [mitochondrion]. L-4-hydroxyglutamate semialdehyde dehydrogenase (reversible) (No1), encoded by PUT2.
- H2O [mitochondrion] + L-4-hydroxyglutamic semialdehyde [mitochondrion] + NAD [mitochondrion] + 0.00018519 prot_P07275 [cytoplasm] → erythro-4-hydroxy-L-glutamic acid [mitochondrion] + 2 H+ [mitochondrion] + NADH [mitochondrion]. L-4-hydroxyglutamate semialdehyde dehydrogenase (No1), encoded by PUT2.